Roseitalea-porphyridii (paromita98/RECONSTRUCTION-OF-GENOME-SCALE-METABOLIC-MODEL): L-lactaldehyde degradation (anaerobic)
Organism: Roseitalea porphyridii
4 reactions.

reaction | equation | compartment | EC | gene rule | PMID
rxn01305_c0: 1,2-Ethanediol:NAD+ oxidoreductase | NAD + 1,2-Ethanediol <=> H+ + NADH + Glycolaldehyde | cytosol | 1.1.1.77 | - | -
rxn01615_c0: Propane-1,2-diol:NAD+ oxidoreductase | NAD + 1,2-Propanediol <=> H+ + NADH + L-Lactaldehyde | cytosol | 1.1.1.77 | - | -
rxn15317_c0: (S)-Propane-1,2-diol:NAD+ oxidoreductase | NAD + (2S)-propane-1,2-diol <=> H+ + NADH + L-Lactaldehyde | cytosol | 1.1.1.77 | - | -
rxn02209_c0: (R)-Propane-1,2-diol:NAD+ oxidoreductase | NAD + (R)-1,2-Propanediol <=> H+ + NADH + D-Lactaldehyde | cytosol | 1.1.1.77 | - | -